Isoleucine, leucine, valine biosynthesis in Thermoclostridium stercorarium sub stercorarium DSM 8532

Genome GCF_000331995.1 (Clostridia); 9 of 11 orthologous groups present.

- IlvB, Acetolactate synthase large subunit (COG0028; EC 2.2.1.6): CST_RS06535 (WP_015359058.1, 556 aa)
- IlvH, Acetolactate synthase small subunit (COG0440; EC 2.2.1.6): CST_RS06525 (WP_015359056.1, 162 aa)
- IlvC, Ketol-acid reductoisomerase (COG0059; EC 1.1.1.86): CST_RS06520 (WP_015359055.1, 330 aa)
- IlvD, Dihydroxyacid dehydratase (COG0129; EC 4.2.1.9): CST_RS06530 (WP_015359057.1, 552 aa)
- LeuA, Isopropylmalate synthase (COG0119; EC 2.3.3.13): CST_RS05055 (WP_015358766.1, 555 aa), CST_RS07310 (WP_015485015.1, 514 aa)
- LeuC, 3-isopropylmalate dehydratase large subunit (COG0065; EC 4.2.1.33): CST_RS06550 (WP_015359061.1, 421 aa)
- LeuD, 3-isopropylmalate dehydratase small subunit (COG0066; EC 4.2.1.33): CST_RS06545 (WP_015359060.1, 162 aa)
- IlvE, Branched-chain amino acid aminotransferase (COG0115; EC 2.6.1.42): CST_RS06015 (WP_015358950.1, 353 aa)
- AspB, Alanine aminotransferase (COG0436; EC 2.6.1.2): CST_RS04380 (WP_015358621.1, 388 aa), CST_RS04500 (WP_015358648.1, 411 aa), CST_RS07950 (WP_015359357.1, 388 aa)
Not found in this genome: IlvA (COG1171), TyrB (COG1448)
